Organism: Marchantia polymorpha
Source: MapMan bin assignment (PLAZA 5.0)

Genes assigned to this bin (1):
- Mapoly0020s0107

MapMan bin: Protein modification > glycosylation > O-linked glycosylation > serine/threonine O-linked glycosylation > O-fucosyltransferase (SPY)
Identifier: 18.1.2.2.1
Parent bin: Protein modification > glycosylation > O-linked glycosylation > serine/threonine O-linked glycosylation
